Aromatic Compounds Degradation, B Ketoadipate pathway in Algoriphagus zhangzhouensis DSM 25035
Subsystem of EMBL GEMs Algoriphagus zhangzhouensis DSM 25035, a genome-scale metabolic model of Algoriphagus zhangzhouensis DSM 25035. It holds 3 reactions and 1 gene.
The model file names no subsystems; reactions are grouped by the subsystem or pathway that their identifiers have in BiGG, VMH, KEGG or MetaCyc, so a group may be only a fragment of its pathway.

reaction | equation | compartment | EC | gene rule | PMID
3-oxoadipate enol-lactone hydrolase | H2O + 5-Oxo-4,5-dihydrofuran-2-acetate -> H+ + 3-Oxoadipate | cytosol | 3.1.1.24 | WP_073572252.1 | -
Protocatechuate 3 4 dioxygenase | O2 + 3,4-Dihydroxybenzoate -> 2 H+ + Cis,cis-Butadiene-1,2,4-tricarboxylate | cytosol | 1.13.11.3 | - | -
MUCCY kt | H+ + Cis,cis-Butadiene-1,2,4-tricarboxylate -> 4-Carboxymuconolactone | cytosol | 5.5.1.2 | - | -